Organism: Cucumis sativus
Source: MapMan bin assignment (MapMan store resource 536)

Component (1):
csav3_3g036840

Component (1):
csav3_1g042300

MapMan bin: Protein biosynthesis > ribosome biogenesis > large ribosomal subunit (LSU) > LSU processome > pre-60S ribosomal subunit nuclear assembly > ARPF2-ARRS1 assembly complex
Identifier: 17.1.2.2.1.11
Parent bin: Protein biosynthesis > ribosome biogenesis > large ribosomal subunit (LSU) > LSU processome > pre-60S ribosomal subunit nuclear assembly
Child terms with annotated genes: Protein biosynthesis > ribosome biogenesis > large ribosomal subunit (LSU) > LSU processome > pre-60S ribosomal subunit nuclear assembly > ARPF2-ARRS1 assembly complex > component ARPF2 (1); Protein biosynthesis > ribosome biogenesis > large ribosomal subunit (LSU) > LSU processome > pre-60S ribosomal subunit nuclear assembly > ARPF2-ARRS1 assembly complex > component ARRS1 (1)
